superpathway of pyrimidine deoxyribonucleotides de novo biosynthesis (E. coli)

Organism: Salvia miltiorrhiza Bunge
Source: RedsageCyc enzyme list, placed on PMN pathways by enzyme name (computationally predicted pathway/genome database)

Identifier: PWY0-166
Pathway class: Pyrimidine Deoxyribonucleotide De Novo Biosynthesis
Sub-pathways: pyrimidine deoxyribonucleotides de novo biosynthesis II; pyrimidine deoxyribonucleotides de novo biosynthesis I
Evidence in the reference record: experimental

Summary (from the reference record of this pathway):
General background: The de novo biosynthesis of pyrimidine deoxyribonucleotides concerns the conversion and interconversion of the pyrimidine ribonucleotides, i.e. UDP and CDP (compare pyrimidine ribonucleotides interconversion) to their various deoxy derivatives. Pyrimidine deoxyribonucleotides are building stones of the DNA and are involved in many other cellular processes considered of vital importance for plant growth and development [PMID 16669783] [PMID 14977572]. About the pathway: Many of the enzymes involved in this pathway have not yet been characterized in Arabidopsis thaliana or in other plants in general. Insofar the pathway as a whole is not fully supported by the scientific literature. Some of the enzymes such as nucleoside-diphosphate kinases (NDK's) contributing to the depicted pathway may overlap functionally with other similar pathways. The AtNDK-2 participating in the modification of pyrimidine and purine nucleotides [PMID 12506203] [PMID 15465053] has been identified and characterized in Arabidopsis thaliana, however, the full biochemical scope in terms of suitable substrates and involvement in other biosyntheses still awaits further research. It has already been shown that NDK's influence phytochrome mediated growth and developmental processes [PMID 15561724], interact with mitogen-activated protein kinases (MAPKs) to mitigate environmental stress caused by reactive oxygen species (ROS) [PMID 12506203] and are involved in auxin-regulated processes [PMID 15927941]. The bi-functional dihydrofolat reductase (DHFR)/thymidylate synthase (TS) involved in the interconversion of dUMP and dTMP pyrimidines has been identified in Arabidopsis however its biochemically characterization remains to be carried out [PMID 8374616]. One of the enzymes committed to catalyze the first steps in this pathway, the interconversion of pyrimidines such as UDP and CDP to their deoxygenated form, i.e. ribonucleotide reductase (RNR - EC 1.17.4.1) has been found to form a heterodimer consisting of two R1 (large subunit) and two R2 (small subunit) components. The large subunit of RNR is encoded by a single gene in Arabidopsis [PMID 7821432] whereas the small subunit of RNR is encoded by a small gene family of three genes [PMID 16399800]. Both subunits have been isolated and characterized [PMID 17346262] and their molecular function to express ribonucleotide reductase activity demonstrated as a protein complex [PMID 10542051].

Steps:
[pyrimidine deoxyribonucleotides de novo biosynthesis II]
1. formate + CTP + H+ => dCTP + CO2 + H2O (EC 1.1.98.6; RXN0-723)
   no enzyme is linked to this step in the database
2. H+ + H2O + dCTP => ammonium + dUTP (EC 3.5.4.13; DCTP-DEAM-RXN)
   no enzyme is linked to this step in the database
3. formate + UTP + H+ => dUTP + CO2 + H2O (EC 1.1.98.6; RXN0-724)
   no enzyme is linked to this step in the database
4. dUTP + H2O => H+ + dUMP + diphosphate (EC 3.6.1.23, 3.6.1.9; DUTP-PYROP-RXN)
   enzyme: dUTP diphosphatase, encoded by SMIL_00014028
   follows step 2
5. a 5,10-methylenetetrahydrofolate + dUMP => dTMP + a 7,8-dihydrofolate (EC 2.1.1.45; THYMIDYLATESYN-RXN)
   enzyme: thymidylate synthase, encoded by SMIL_00002110
6. ATP + dTMP => ADP + dTDP (EC 2.7.4.12, 2.7.4.13, 2.7.4.9; DTMPKI-RXN)
   enzyme: dTMP kinase, encoded by SMIL_00013005
7. ATP + dTDP => ADP + dTTP (EC 2.7.4.6; DTDPKIN-RXN)
   no enzyme is linked to this step in the database
8. CDP + a reduced NrdH glutaredoxin-like protein => dCDP + an oxidized NrdH glutaredoxin-like protein + H2O (EC 1.17.4.1; RIBONUCLEOSIDE-DIP-REDUCTII-RXN)
   no enzyme is linked to this step in the database
   follows step 12
9. UDP + a reduced NrdH glutaredoxin-like protein => dUDP + an oxidized NrdH glutaredoxin-like protein + H2O (EC 1.17.4.1; RXN0-722)
   no enzyme is linked to this step in the database
[pyrimidine deoxyribonucleotides de novo biosynthesis I]
10. UDP + a reduced thioredoxin => dUDP + an oxidized thioredoxin + H2O (EC 1.17.4.1; UDPREDUCT-RXN)
   enzyme: ribonucleoside-diphosphate reductase, encoded by SMIL_00014159, SMIL_00017293, SMIL_00017294
11. ATP + dUDP => ADP + dUTP (EC 2.7.4.6; DUDPKIN-RXN)
   no enzyme is linked to this step in the database
12. H2O + CTP => H+ + phosphate + CDP (EC 3.6.1.15; RXN-12195)
   no enzyme is linked to this step in the database
13. CDP + a reduced thioredoxin => dCDP + an oxidized thioredoxin + H2O (EC 1.17.4.1; CDPREDUCT-RXN)
   enzyme: ribonucleoside-diphosphate reductase, encoded by SMIL_00014159, SMIL_00017293, SMIL_00017294
14. ATP + dCDP => ADP + dCTP (EC 2.7.4.6; DCDPKIN-RXN)
   no enzyme is linked to this step in the database

Genes (6): SMIL_00014028, SMIL_00002110, SMIL_00013005, SMIL_00014159, SMIL_00017293, SMIL_00017294
